Prephenate biosynthesis in Proteiniclasticum ruminis

Class: Metabolic intermediate biosynthesis. Proteins placed by automatic annotation (unreviewed entries).

Sub-pathway: prephenate from chorismate
Step 1 of 1: chorismate mutase (EC 5.4.99.5). Genes: SAMN04488695_101388 (A0A1I4Y481)
  chorismate = prephenate [RHEA:13897]
